XMP biosynthesis via de novo pathway in Nocardioides soli

Class: Purine metabolism. Proteins placed by automatic annotation (unreviewed entries).

Sub-pathway: XMP from IMP
Step 1 of 1: IMP dehydrogenase (EC 1.1.1.205). Genes: guaB (FHU40_001154, A0A7W4VTU2)
  IMP + NAD(+) + H2O = XMP + NADH + H(+) [RHEA:11708]
